MapMan bin: Cytoskeleton organisation > microtubular network > microtubule Tubulin heterodimer formation > gamma-Tubulin Ring Complex (gamma-TuRC)
Species: Digitaria exilis
Database: MapMan bin assignment (PLAZA 5.0)
Identifier: 20.1.2.1
Parent bin: Cytoskeleton organisation > microtubular network > microtubule Tubulin heterodimer formation
Child terms with annotated genes: Cytoskeleton organisation > microtubular network > microtubule Tubulin heterodimer formation > gamma-Tubulin Ring Complex (gamma-TuRC) > gamma tubulin component TUG1 (2); Cytoskeleton organisation > microtubular network > microtubule Tubulin heterodimer formation > gamma-Tubulin Ring Complex (gamma-TuRC) > component GCP2 (2); Cytoskeleton organisation > microtubular network > microtubule Tubulin heterodimer formation > gamma-Tubulin Ring Complex (gamma-TuRC) > component GCP3 (2); Cytoskeleton organisation > microtubular network > microtubule Tubulin heterodimer formation > gamma-Tubulin Ring Complex (gamma-TuRC) > component GCP4 (2); Cytoskeleton organisation > microtubular network > microtubule Tubulin heterodimer formation > gamma-Tubulin Ring Complex (gamma-TuRC) > component GCP5 (2); Cytoskeleton organisation > microtubular network > microtubule Tubulin heterodimer formation > gamma-Tubulin Ring Complex (gamma-TuRC) > component GCP6 (1); Cytoskeleton organisation > microtubular network > microtubule Tubulin heterodimer formation > gamma-Tubulin Ring Complex (gamma-TuRC) > regulatory component GCP-WD/NEDD1 (4)

Cytoskeleton organisation > microtubular network > microtubule Tubulin heterodimer formation > gamma-Tubulin Ring Complex (gamma-TuRC) > gamma tubulin component TUG1 (2):
Dexi3A01G0012200, Dexi3B01G0012280

Cytoskeleton organisation > microtubular network > microtubule Tubulin heterodimer formation > gamma-Tubulin Ring Complex (gamma-TuRC) > component GCP2 (2):
Dexi7A01G0011680 Dexi7B01G0012370

Cytoskeleton organisation > microtubular network > microtubule Tubulin heterodimer formation > gamma-Tubulin Ring Complex (gamma-TuRC) > component GCP3 (2):
Dexi2A01G0019120 Dexi2B01G0017910

Cytoskeleton organisation > microtubular network > microtubule Tubulin heterodimer formation > gamma-Tubulin Ring Complex (gamma-TuRC) > component GCP4 (2):
Dexi3A01G0011890 Dexi3B01G0012040

Cytoskeleton organisation > microtubular network > microtubule Tubulin heterodimer formation > gamma-Tubulin Ring Complex (gamma-TuRC) > component GCP5 (2):
Dexi5A01G0007890 Dexi5B01G0008400

Cytoskeleton organisation > microtubular network > microtubule Tubulin heterodimer formation > gamma-Tubulin Ring Complex (gamma-TuRC) > component GCP6 (1):
Dexi7B01G0016490

Cytoskeleton organisation > microtubular network > microtubule Tubulin heterodimer formation > gamma-Tubulin Ring Complex (gamma-TuRC) > regulatory component GCP-WD/NEDD1 (4):
- Dexi1B01G0013330
- Dexi2B01G0012680
- Dexi1A01G0014130
- Dexi2A01G0013530
